Pathway: Endocytosis - Scylla paramamosain (green mud crab)
KEGG pathway sprm04144
Organism: Scylla paramamosain (green mud crab) (Eukaryotes > Animals > other Arthropods > Crustaceans)
Genes are placed on KEGG's reference pathway by orthology. The organism may not use every step.
Only part of this genome's gene assignments is listed here.
Class: Cellular Processes > Transport and catabolism

Interactions and regulation (reference wiring, genes placed by orthology)
- The complex of EndoA/EndoB + Cbl binds Egfr/135090848 [FGFR2].
- The complex of lqf + Eps-15 binds Egfr/135090848 [FGFR2].
- Cbl/Nedd4/135092485 [TRAF6] ubiquitinates Egfr/135090848 [FGFR2].
- Vps45 binds Rbsn-5.
- Rbsn-5 binds Past1.
- Past1 binds Rip11.
- Rip11 binds Rab11.

Genes
- 135114642: 1-phosphatidylinositol-4-phosphate 5-kinase [K00889; EC 2.7.1.68]
- Gprk1 (135106816): beta-adrenergic-receptor kinase [K00910; EC 2.7.11.15]
- 135105560: uncharacterized protein LOC135105560 isoform X1 [K01115; EC 3.1.4.4]
- shi (135095637): dynamin 1/3 [K01528; EC 3.6.5.5]
- 135092485: TNF receptor-associated factor 6 [K03175; EC 2.3.2.27]
- baz (135113598): partitioning defective protein 3 [K04237]
- Egfr (135110434): epidermal growth factor receptor [K04361; EC 2.7.10.1]
- Cdc42 (135096121): cell division control protein 42 [K04393]
- Rho1 (135111528): Ras homolog gene family, member A [K04513]
- Chc (135089872): clathrin heavy chain [K04646]
- 135116244: TGF-beta receptor type-1 [K04674; EC 2.7.11.30]
- Sara (135105276): MAD, mothers against decapentaplegic interacting protein [K04679]
- Cbl (135093218): E3 ubiquitin-protein ligase CBL [K04707; EC 2.3.2.27]
- 135090848: fibroblast growth factor receptor 2 [K05093; EC 2.7.10.1]
- Arpc5 (135102043): actin related protein 2/3 complex, subunit 5 [K05754]
- Arpc4 (135090139): actin related protein 2/3 complex, subunit 4 [K05755]
- 135110263: actin related protein 2/3 complex, subunit 3 [K05756]
- Arpc1 (135090877): actin related protein 2/3 complex, subunit 1A/1B [K05757]
- Arpc2 (135089338): actin related protein 2/3 complex, subunit 2 [K05758]
- aPKC (135103567): atypical protein kinase C iota type [K06069; EC 2.7.11.13]
- par-6 (135096278): partitioning defective protein 6 [K06093]
- Lerp (135090803): insulin-like growth factor 2 receptor [K06564]
- Rab5 (135091444): Ras-related protein Rab-5B [K07888]
- Rab7 (135096568): Ras-related protein Rab-7A [K07897; EC 3.6.5.2]
- Rab8 (135091317): Ras-related protein Rab-8A [K07901]
- Rab10 (135101561): Ras-related protein Rab-10 [K07903]
- Rab11 (135091844): Ras-related protein Rab-11A [K07904]
- Arf79F (135115045): ADP-ribosylation factor 1/2 [K07937]
- Arf102F (135091080): ADP-ribosylation factor 4 [K07939]
- 135089115: ADP-ribosylation factor 6 [K07941]
- Gprk2 (135105890): G protein-coupled receptor kinase [K08291; EC 2.7.11.16]
- cpa (135111518): F-actin-capping protein subunit alpha [K10364]
- cpb (135103569): F-actin-capping protein subunit beta [K10365]
- Nedd4 (135089360): E3 ubiquitin-protein ligase NEDD4 [K10591; EC 2.3.2.26]
- EndoA (135108381): endophilin-A [K11247]
- EndoB (135101554): endophilin-B1 [K11248]
- AP-2alpha (135102922): AP-2 complex subunit alpha [K11824]
- AP-2mu (135112334): AP-2 complex subunit mu-1 [K11826]
- AP-2sigma (135102278): AP-2 complex subunit sigma-1 [K11827]
- 135095727: STAM-binding protein [K11866; EC 3.4.19.12]
- 135116072: hepatocyte growth factor-regulated tyrosine kinase substrate [K12182]
- TSG101 (135092016): ESCRT-I complex subunit TSG101 [K12183]
- Vps28 (135096151): ESCRT-I complex subunit VPS28 [K12184]
- lsn (135101976): ESCRT-II complex subunit VPS22 [K12188]
- Vps25 (135095834): ESCRT-II complex subunit VPS25 [K12189]
- Vps36 (135111774): ESCRT-II complex subunit VPS36 [K12190]
- Vps2 (135093644): charged multivesicular body protein 2A [K12191]
- 135089702: charged multivesicular body protein 6 [K12195]
- Vps60 (135101506): charged multivesicular body protein 5 [K12198]
- lqf (135090246): epsin [K12471]
- Eps-15 (135091776): epidermal growth factor receptor substrate 15 [K12472]
- 135092181: early endosome antigen 1 [K12478]
- Vps45 (135109747): vacuolar protein sorting-associated protein 45 [K12479]
- 135109769: Rab GTPase-binding effector protein 1 [K12480]
- Rbsn-5 (135091360): rabenosyn-5 [K12481]
- 135114853: RUN and FYVE domain-containing protein 1/2 [K12482]
- Past1 (135088798): EH domain-containing protein 1 [K12483]
- Rip11 (135088955): Rab11 family-interacting protein 1/2/5 [K12484]
- 135107718: stromal membrane-associated protein [K12486]
- Git (135103872): G protein-coupled receptor kinase interactor 2 [K12487]
- Asap (135101324): Arf-GAP with SH3 domain, ANK repeat and PH domain-containing protein [K12488]
- CenB1A (135102910): Arf-GAP with coiled-coil, ANK repeat and PH domain-containing protein [K12489]
- CenG1A (135116225): Arf-GAP with GTPase, ANK repeat and PH domain-containing protein 1/3/4/5/6/9/11 [K12491]
- 135099835: ADP-ribosylation factor GTPase-activating protein 1 [K12492]
- ArfGAP3 (135105181): ADP-ribosylation factor GTPase-activating protein 2/3 [K12493]
- Efa6 (135115049): PH and SEC7 domain-containing protein [K12494]
- 135109777: IQ motif and SEC7 domain-containing protein [K12495]
- 135102424: caveolin 3 [K12959]
- 135095670: charged multivesicular body protein 7 [K15053]
- Arp2 (135109178): actin-related protein 2 [K17260]
- step (135103467): cytohesin [K18441]
- Sec71 (135110692): brefeldin A-inhibited guanine nucleotide-exchange protein [K18442]
- garz (135096602): Golgi-specific brefeldin A-resistance guanine nucleotide exchange factor 1 [K18443]
- 135115978: WASH complex subunit 1 [K18461]
- CCDC53 (135109655): WASH complex subunit 3 [K18463]
- Strump (135114679): WASH complex subunit 5 [K18464]
- SWIP (135105486): WASH complex subunit 4 [K18465]
- Vps26 (135093161): vacuolar protein sorting-associated protein 26A/B [K18466]
- Vps29 (135108474): vacuolar protein sorting-associated protein 29 [K18467]
- Vps35 (135116365): vacuolar protein sorting-associated protein 35 [K18468]
- Arp3 (135092047): actin-related protein 3 [K18584]
- 135105204: spartin [K19366]
- 135089640: maspardin [K19367]
- Ist1 (135105006): vacuolar protein sorting-associated protein IST1 [K19476]
